A KEGG organism pathway
Organism: Mammaliicoccus vitulinus (Prokaryotes > Bacteria > Bacilli > Mammaliicoccus)
Genes are placed on KEGG's reference pathway by orthology. The organism may not use every step.

Reactions:
* Nicotinate D-ribonucleotide <=> Deamino-NAD+. ATP + Nicotinate D-ribonucleotide <=> Diphosphate + Deamino-NAD+ (R03005, EC 2.7.7.18). Catalysed by nicotinate-nucleotide adenylyltransferase: nadD (I6J10_05480).
* Deamino-NAD+ => NAD+. ATP + Deamino-NAD+ + Ammonia <=> AMP + Diphosphate + NAD+ (R00189, EC 6.3.1.5). Catalysed by NAD+ synthase: nadE (I6J10_07265).
* Succinate semialdehyde => Succinate. Succinate semialdehyde + NAD+ + H2O <=> Succinate + NADH + H+ (R00713, EC 1.2.1.16). Catalysed by succinate-semialdehyde dehydrogenase / glutarate-semialdehyde dehydrogenase: I6J10_06505, I6J10_12555.
* Succinate semialdehyde => Succinate. Succinate semialdehyde + NADP+ + H2O <=> Succinate + NADPH + H+ (R00714, EC 1.2.1.16, 1.2.1.79). Catalysed by succinate-semialdehyde dehydrogenase / glutarate-semialdehyde dehydrogenase: I6J10_06505, I6J10_12555.
* Methylitaconate <=> 2,3-Dimethylmaleate (R03070, EC 5.3.3.6). Catalysed by methylitaconate Delta-isomerase: I6J10_00035.
* Nicotinate D-ribonucleotide <=> Nicotinate. Nicotinate D-ribonucleotide + Diphosphate + ADP + Orthophosphate <=> Nicotinate + 5-Phospho-alpha-D-ribose 1-diphosphate + ATP + H2O + H+ (R01724, EC 6.3.4.21). Catalysed by nicotinate phosphoribosyltransferase: I6J10_07270.
* Nicotinate D-ribonucleoside <=> Nicotinate. Nicotinate D-ribonucleoside + Orthophosphate <=> Nicotinate + alpha-D-Ribose 1-phosphate + H+ (R02295, EC 2.4.2.1). Catalysed by purine-nucleoside phosphorylase: deoD (I6J10_08100).
* Nicotinamide D-ribonucleotide <=> NAD+. ATP + Nicotinamide D-ribonucleotide <=> Diphosphate + NAD+ (R00137, EC 2.7.7.18). Catalysed by nicotinate-nucleotide adenylyltransferase: nadD.
* NAD+ => NADP+. ATP + NAD+ <=> ADP + NADP+ (R00104, EC 2.7.1.23). Catalysed by NAD+ kinase: I6J10_02075, I6J10_06075.
* NAD+ => Nicotinamide. NAD+ + Histone N6-acetyl-L-lysine + H2O <=> Nicotinamide + Histone-L-lysine + O-Acetyl-ADP-ribose + H+ (R10633, EC 2.3.1.286). Catalysed by NAD-dependent protein deacetylase/lipoamidase: I6J10_10780.
* NAD+ => Nicotinamide. NAD+ + Protein N6-acetyl-L-lysine + H2O <=> Nicotinamide + Protein lysine + O-Acetyl-ADP-ribose + H+ (R10634, EC 2.3.1.286). Catalysed by NAD-dependent protein deacetylase/lipoamidase: I6J10_10780.
* Nicotinamide-beta-riboside <=> Nicotinamide. Nicotinamide-beta-riboside + Orthophosphate <=> Nicotinamide + alpha-D-Ribose 1-phosphate (R02294, EC 2.4.2.1). Catalysed by purine-nucleoside phosphorylase: deoD.

The pathway described above: Nicotinate and nicotinamide metabolism - Mammaliicoccus vitulinus
KEGG pathway mvt00760
Class: Metabolism > Metabolism of cofactors and vitamins
